MapMan bin: Lipid metabolism > fatty acid biosynthesis > citrate shuttle > mitochondrial dicarboxylate transporter
Species: Tarenaya hassleriana
Database: MapMan bin assignment (PLAZA 5.0)
Identifier: 5.1.1.1
Parent bin: Lipid metabolism > fatty acid biosynthesis > citrate shuttle

Genes assigned to this bin (3):
- THA.LOC104799052
- THA.LOC104807534
- THA.LOC104811077
